172045.13 (emmamglass/ProbioticsAndWomensHealth): Pentose phosphate pathway
Organism: Elizabethkingia miricola
20 reactions and 30 genes.
The model file names no subsystems; reactions are grouped by the subsystem or pathway that their identifiers have in BiGG, VMH, KEGG or MetaCyc, so a group may be only a fragment of its pathway.
The model names genes by KEGG entries, such as eao:BD94_1001. These are probably homologs, not this organism's own genes.

reaction | equation | compartment | EC | gene rule | PMID
rxn03884_c: 2-Dehydro-3-Deoxy-D-Gluconate-6-Phosphate D-Glyceraldehyde-3-Phosphate-Lyase | 2-Keto-3-deoxy-6-phosphogluconate <-> Pyruvate + Glyceraldehyde3-phosphate | cytosol | 4.1.2.-, 4.1.2.14 | eao:BD94_1001 or elz:FCS00_09660 | -
rxn00784_c: 2-Deoxy-D-Ribose-5-Phosphate Acetaldehyde-Lyase (D-Glyceraldehyde-3-Phosphate-Forming) | deoxyribose-5-phosphate <-> Acetaldehyde + Glyceraldehyde3-phosphate | cytosol | 4.1.2.4 | elz:FCS00_07800 or tid:Thein_0176 | -
rxn34273_c: Transketolase | D-Xylulose5-phosphate + alpha-D-Ribose 5-phosphate <-> Sedoheptulose7-phosphate + Glyceraldehyde3-phosphate | cytosol | 2.2.1.1 | apv:Apar_0129 or ego:BBD34_05480 or elb:VO54_03420 | -
rxn27536_c: D-Fructose 6-phosphate:D-glyceraldehyde-3-phosphate glycolaldehyde transferase | D-Xylulose5-phosphate + D-Erythrose4-phosphate <-> Glyceraldehyde3-phosphate + 6-O-phosphonato-beta-D-fructofuranose | cytosol | 2.2.1.1 | apv:Apar_0129 or ego:BBD34_05480 or elb:VO54_03420 | -
rxn33318_c: Transaldolase | Glyceraldehyde3-phosphate + Sedoheptulose7-phosphate <-> D-fructose-6-phosphate + D-Erythrose4-phosphate | cytosol | 2.2.1.2 | elz:FCS00_00020 | -
rxn34262_c: Phosphoglucomutase | Ribose 1-phosphate <-> alpha-D-Ribose 5-phosphate | cytosol | 5.4.2.2, 5.4.2.7 | scou:SCORR_v1c07590 or elz:FCS00_18010 | -
rxn01109_c: beta-D-Glucose:NADP+ 1-oxoreductase | NADP + beta-D-Glucose <-> Gluconolactone + NADPH + H+ | cytosol | 1.1.1.119, 1.1.1.47 | elz:FCS00_12830 | -
rxn01108_c: beta-D-Glucose:NAD+ 1-oxoreductase | NAD + beta-D-Glucose <-> NADH + H+ + Gluconolactone | cytosol | 1.1.1.118, 1.1.1.47 | elz:FCS00_12830 | -
rxn15633_c: D-glucose:ubiquinone oxidoreductase | Q + ALPHA-D-GLUCOSE <-> Gluconolactone + QH2 | cytosol | 1.1.5.2 | hma:pNG7073 | -
rxn01107_c: D-Glucono-1,5-lactone lactonohydrolase | H2O + Gluconolactone <-> GLCN + H+ | cytosol | 3.1.1.17 | add:HUW48_06260 or psl:Psta_4204 | -
rxn38115_c: 6-phosphoglucose dehydrogenase | NADP + beta-D-Glucose 6-phosphate <-> NADPH + H+ + 6-phospho-D-glucono-1-5-lactone | cytosol | 1.1.1.49 | elz:FCS00_17635 | -
rxn19018_c: 6-Phosphogluconolactonase | 6-phospho-D-glucono-1-5-lactone + H2O <-> 6-Phospho-D-gluconate + H+ | cytosol | 3.1.1.31 | elz:FCS00_17960 or elb:VO54_00016 or elz:FCS00_06030 | -
rxn38009_c: Phosphogluconate Dehydrogenase (Decarboxylating) | NADP + 6-Phospho-D-gluconate <-> NADPH + CO2 + D-Ribulose5-phosphate | cytosol | 1.1.1.351, 1.1.1.44 | snu:SPNA45_01674 or elz:FCS00_17640 | -
rxn38284_c: 5-phosphoribose isomerase | ribose-5-phosphate <-> D-Ribulose5-phosphate | cytosol | 5.3.1.6 | pcay:FRD00_24375 or elz:FCS00_10740 | -
rxn28146_c: Erythrose-4-Phosphate Epimerase | D-Ribulose5-phosphate <-> D-Xylulose5-phosphate | cytosol | 5.1.3.1 | elz:FCS00_19850 | -
rxn15220_c: ATP:2-dehydro-3-deoxy-D-gluconate 6-phosphotransferase | ATP + 2-keto-3-deoxygluconate <-> 2-Dehydro-3-deoxy-D-galactonate 6-phosphate + ADP + H+ | cytosol | 2.7.1.45 | eao:BD94_1000 or elz:FCS00_09655 | -
rxn33469_c: Ribokinase | D-Ribose + ATP <-> ADP + H+ + ribose-5-phosphate | cytosol | 2.7.1.15 | bng:EH206_01825 or mbj:KQ51_01759 or emn:M876_13950 | -
rxn38273_c: 5-phosphoribose pyrophosphorylase | ATP + ribose-5-phosphate <-> AMP + H+ + PRPP | cytosol | 2.7.6.1 | elb:VO54_02738 | -
rxn01987_c: Deoxyribokinase | ADP + H+ + deoxyribose-5-phosphate <-> Thyminose + ATP | cytosol | 2.7.1.15 | bng:EH206_01825 or mbj:KQ51_01759 or emn:M876_13950 | -
rxn27876_c: ATP:(R)-glycerate 2-phosphotransferase | ATP + Glycerate <-> ADP + H+ + 2-Phospho-D-glycerate | cytosol | 2.7.1.-, 2.7.1.165, 2.7.1.31 | caer:CSV91_07250 | -